ATF6 (ATF6-alpha) activates chaperones

Organism: Danio rerio
Source: Reactome R-DRE-381033; GO: ATF6-mediated unfolded protein response (GO:0036500)

Inferred computationally, by protein orthology, from the curated human pathway; names of forms and residue numbers follow that pathway's proteins.

Parent pathway: Unfolded Protein Response (UPR)

PMID: 25821458, 18048764, 18436705, 18038217

Steps in order:

1. ATF6 (ATF6-alpha) translocates from the endoplasmic reticulum to the Golgi
Equation: ATF6 {glycosylated residue at 472, glycosylated residue at 584, glycosylated residue at 643} [endoplasmic reticulum membrane] -> ATF6 {glycosylated residue at 472, glycosylated residue at 584, glycosylated residue at 643} [Golgi membrane]
PMID: 15657421, 11821395, 12110171
Followed by: step 2

2. MBTPS1 (S1P) cleaves ATF6 (ATF6-alpha)
Equation: ATF6 {glycosylated residue at 472, glycosylated residue at 584, glycosylated residue at 643} -> ATF6(1-419) + ATF6(420-670) {glycosylated residue at 472, glycosylated residue at 584, glycosylated residue at 643}
Takes place in: Golgi membrane
Catalysed by: MBTPS1, serine-type endopeptidase activity (EC 3.4.21.-)
PMID: 15299016, 11163209, 10564271
Followed by: step 3

3. MBTPS2 (S2P) cleaves ATF6 (ATF6-alpha)
Equation: ATF6(1-419) [Golgi membrane] -> ATF6(380-419) [Golgi membrane] + ATF6(1-380) [cytosol]
Catalysed by: MBTPS2 [Golgi membrane], metalloendopeptidase activity (EC 3.4.24.-)
PMID: 15299016, 11163209, 10564271
Followed by: step 4

4. ATF6 (ATF6-alpha) translocates from the cytosol to the nucleus
Equation: ATF6(1-380) [cytosol] -> ATF6(1-380) [nucleoplasm]
PMID: 10564271, 10856300

Genes (3): atf6, mbtps1, mbtps2